EMBL GEMs Thioclava dalianensis DLFJ1 1: Phosphate and sulfur
Organism: Thioclava dalianensis DLFJ1 1
3 reactions and 1 gene.
The model file names no subsystems; reactions are grouped by the subsystem or pathway that their identifiers have in BiGG, VMH, KEGG or MetaCyc, so a group may be only a fragment of its pathway.

1. FmnRD dependent monooxygenase  methanesulfonate (FDMO_1)
   Methanesulfonate + O2 + Flavin mononucleotide reduced -> Formaldehyde + FMN + H+ + H2O + Sulfite  (cytosol)
   Genes: WP_038062011.1

2. FMN dependent monooxygenase  hexanesulfonate (FDMO3_1)
   O2 + Flavin mononucleotide reduced + Hexanesulfonate -> FMN + H+ + H2O + Sulfite + Hexanal  (cytosol)
   Genes: WP_038062011.1

3. FMN dependent monooxygenase  taurine (FDMO4_1)
   O2 + Taurine + Flavin mononucleotide reduced -> FMN + H+ + H2O + Sulfite + Aminoacetaldehyde  (cytosol)
   Genes: WP_038062011.1